(R,R)-butane-2,3-diol biosynthesis in Aspergillus aculeatus ATCC 16872

Class: Polyol metabolism. Proteins placed by automatic annotation (unreviewed entries).

Sub-pathway: (R,R)-butane-2,3-diol from pyruvate
Step 2 of 3: acetolactate decarboxylase (EC 4.1.1.5). Genes: ASPACDRAFT_79685 (A0A1L9WRU6), ASPACDRAFT_1851314 (A0A1L9X790)
  (2S)-2-acetolactate + H(+) = (R)-acetoin + CO2 [RHEA:21580]
